Protein lipoylation via endogenous pathway in Nocardiopsis composta

Class: Protein modification. Proteins placed by automatic annotation (unreviewed entries).

Sub-pathway: protein N(6)-(lipoyl)lysine from octanoyl-[acyl-carrier-protein]
Step 1 of 2: lipoyl(octanoyl) transferase (EC 2.3.1.181). Genes: lipB (HDA36_005795, A0A7W8QS73)
  octanoyl-[ACP] + L-lysyl-[protein] = N(6)-octanoyl-L-lysyl-[protein] + holo-[ACP] + H(+) [RHEA:17665]
Step 2 of 2: lipoyl synthase (EC 2.8.1.8). Genes: lipA (HDA36_005794, A0A7W8QSF9)
  [[Fe-S] cluster scaffold protein carrying a second [4Fe-4S](2+) cluster] + N(6)-octanoyl-L-lysyl-[protein] + 2 oxidized [2Fe-2S]-[ferredoxin] + 2 S-adenosyl-L-methionine + 4 H(+) = [[Fe-S] cluster scaffold protein] + N(6)-[(R)-dihydrolipoyl]-L-lysyl-[protein] + 4 Fe(3+) + 2 hydrogen sulfide + 2 5'-deoxyadenosine + 2 L-methionine + 2 reduced [2Fe-2S]-[ferredoxin] [RHEA:16585]
